# Tp2g19680 targets

Organism: Thellungiella parvula
Source: PlantRegMap
Method: promoter scan with the factor's binding motif, no further support

Genes with the motif in their promoter (68):
Tp1g01360, Tp1g01380, Tp1g04540, Tp1g04550, Tp1g05980, Tp1g09540, Tp1g14150, Tp1g15780, Tp1g23300, Tp1g24820, Tp1g33790, Tp2g01320, Tp2g03620, Tp2g05350, Tp2g07010, Tp2g10750, Tp2g11640, Tp2g15480, Tp2g16680, Tp2g19290, Tp2g26720, Tp3g01380, Tp3g03850, Tp3g05130, Tp3g05650,
Tp3g08360, Tp3g10960, Tp3g11260, Tp3g13960, Tp3g23500, Tp3g30310, Tp3g30320, Tp3g31510, Tp3g33900, Tp4g01380, Tp4g13740, Tp4g14870, Tp4g17970, Tp4g24490, Tp4g28700, Tp5g06400, Tp5g08120, Tp5g20630, Tp5g26010, Tp5g27060, Tp5g29490, Tp5g33010, Tp6g02210, Tp6g05430, Tp6g06980,
Tp6g11440, Tp6g14350, Tp6g18740, Tp6g18900, Tp6g22940, Tp6g26130, Tp6g27470, Tp6g27590, Tp6g30440, Tp6g32570, Tp6g35410, Tp6g39680, Tp7g20790, Tp7g23640, Tp7g27210, Tp7g30180, Tp7g32470, Tp7g36310
